Organism: Ceratophyllum demersum
Source: MapMan bin assignment (PLAZA 5.0)

Genes assigned to this bin (1):
- CDE04G0121

MapMan bin: Protein homeostasis > ubiquitin-proteasome system > 26S proteasome > 19S regulatory particle > non-ATPase components > regulatory component RPN8
Identifier: 19.2.5.2.2.7
Parent bin: Protein homeostasis > ubiquitin-proteasome system > 26S proteasome > 19S regulatory particle > non-ATPase components
